(R)-pantothenate biosynthesis in Trametes pubescens

Class: Cofactor biosynthesis. Proteins placed by automatic annotation (unreviewed entries).

Sub-pathway: (R)-pantoate from 3-methyl-2-oxobutanoate
Step 1 of 2: 3-methyl-2-oxobutanoate hydroxymethyltransferase (EC 2.1.2.11). Genes: TRAPUB_11294 (A0A1M2VX45)
  (6R)-5,10-methylene-5,6,7,8-tetrahydrofolate + 3-methyl-2-oxobutanoate + H2O = 2-dehydropantoate + (6S)-5,6,7,8-tetrahydrofolate [RHEA:11824]

Sub-pathway: (R)-pantothenate from (R)-pantoate and beta-alanine
Step 1 of 1: pantoate--beta-alanine ligase (AMP-forming) (EC 6.3.2.1). Genes: TRAPUB_11828 (A0A1M2VVL7)
  (R)-pantoate + beta-alanine + ATP = (R)-pantothenate + AMP + diphosphate + H(+) [RHEA:10912]
